L-arginine degradation via ADI pathway in Rhodovulum steppense

Class: Amino-acid degradation. Proteins placed by automatic annotation (unreviewed entries).

Sub-pathway: carbamoyl phosphate from L-arginine
Step 1 of 2: arginine deiminase (EC 3.5.3.6). Genes: arcA (EV216_12738, A0A4R1YLI8)
  L-arginine + H2O = L-citrulline + NH4(+) [RHEA:19597]
